One subsystem of AGORA2 Propionibacterium acidifaciens F0233, a genome-scale metabolic model of Propionibacterium acidifaciens F0233, version 2.01: 47 reactions and 14 genes.
Reactions are grouped by the subsystem they have in other AGORA2 strains.

1. CDP-glycerol polyglycerophosphate glycerophosphotransferase
   N-Acetyl-beta-D-mannosaminyl-1,4-N-acetyl-D- glucosaminyldiphosphoundecaprenol + 45 CDPglycerol ⇌ 45 CMP + 45 proton + Prenol-45n teichoic acid  (cytoplasm)

2. D-alanine-polyphosphoribitol ligase
   45 D-alanine + 45 ATP + Prenol-45n teichoic acid → 45 AMP + 45 Water + 45 Diphosphate + Prenol-45n teichoic acid-alanine substituted  (cytoplasm)

3. Teichoic acid D-alanine substituted export
   Peptidoglycan polymer (n-1 subunits) + Prenol-45n teichoic acid-alanine substituted ⇌ glycerol teichoic acid (n=45), linked, D-ala substituted + Undecaprenyl phosphate  (cytoplasm)

4. UDP-N-acetylglucosamine:undecaprenylphosphate N-acetylglucosamine -1-phosphate transferase, EC 2.7.8.33
   UDP-N-acetyl-alpha-D-glucosamine(2-) + Undecaprenyl phosphate → UMP + Undecaprenyl diphospho N-acetyl-glucosamine  (cytoplasm)
   Genes: HMPREF0682_RS04140

5. Minor teichoic acid synthesis (n=30)
   Water + 30 UDP-N-acetyl-D-galactosamine(2-) + 30 UDPglucose ⇌ minor teichoic acid (acetylgalactosamine glucose phosphate, n=30) + 30 UDP + 30 UMP  (cytoplasm)

6. phospho-N-acetylmuramoyl-pentapeptide-transferase (gamma-glutamate), EC 2.7.8.13
   UDP-N-acetylmuramoyl-L-alanyl-gamma-D-glutamyl-L-lysyl-D-alanyl-D-alanine + Undecaprenyl phosphate → Undecaprenyl-diphospho-N-acetylmuramoyl-L-alanyl-gamma-D-glutamyl-L-lysyl-D-alanyl-D-alanine + UMP  (cytoplasm)
   Genes: HMPREF0682_RS00020

7. UDP-N-acetylglucosamine-N-acetylmuramyl-(pentapeptide)pyrophosphoryl-undecaprenol N-acetylglucosamine transferase, EC 2.4.1.227
   Undecaprenyl-diphospho-N-acetylmuramoyl-L-alanyl-gamma-D-glutamyl-L-lysyl-D-alanyl-D-alanine + UDP-N-acetyl-alpha-D-glucosamine(2-) → proton + Undecaprenyl-diphospho-N-acetylmuramoyl-(N-acetylglucosamine)-L-alanyl-gamma-D-glutamyl-L-lysyl-D-alanyl-D-alanine + UDP  (cytoplasm)
   Genes: HMPREF0682_RS00035

8. glutamine synthetase (uaaGgla), EC 6.3.1.2
   ATP + Ammonium + Undecaprenyl-diphospho-N-acetylmuramoyl-(N-acetylglucosamine)-L-alanyl-gamma-D-glutamyl-L-lysyl-D-alanyl-D-alanine → ADP + proton + hydrogenphosphate + Undecaprenyl-diphospho-N-acetylmuramoyl-(N-acetylglucosamine)-L-alanyl-D-isoglutaminyl-L-lysyl-D-alanyl-D-alanine  (cytoplasm)
   Genes: HMPREF0682_RS02885 or HMPREF0682_RS12800

9. phospho-N-acetylmuramoyl-pentapeptide-transferase (meso-2,6-diaminopimelate), EC 2.7.8.13
   Undecaprenyl phosphate + UDP-N-acetylmuramoyl-L-alanyl-D-glutamyl-meso-2,6-diaminopimeloyl-D-alanyl-D-alanine → Undecaprenyl-diphospho-N-acetylmuramoyl-L-alanyl-D-glutamyl-meso-2,6-diaminopimeloyl-D-alanyl-D-alanine + UMP  (cytoplasm)
   Genes: HMPREF0682_RS00020

10. UDP-N-acetylglucosamine-N-acetylmuramyl-(pentapeptide)pyrophosphoryl-undecaprenol N-acetylglucosamine transferase, EC 2.4.1.227
   UDP-N-acetyl-alpha-D-glucosamine(2-) + Undecaprenyl-diphospho-N-acetylmuramoyl-L-alanyl-D-glutamyl-meso-2,6-diaminopimeloyl-D-alanyl-D-alanine → proton + Undecaprenyl-diphospho-N-acetylmuramoyl-(N-acetylglucosamine)-L-ala-D-glu-meso-2,6-diaminopimeloyl-D-ala-D-ala + UDP  (cytoplasm)
   Genes: HMPREF0682_RS00035

11. glutamine synthetase (uaagmda), EC 6.3.1.2
   ATP + Ammonium + Undecaprenyl-diphospho-N-acetylmuramoyl-(N-acetylglucosamine)-L-ala-D-glu-meso-2,6-diaminopimeloyl-D-ala-D-ala → ADP + proton + hydrogenphosphate + Undecaprenyl-diphospho-N-acetylmuramoyl-(N-acetylglucosamine)-L-alanyl-D-glutaminyl-meso-2,6-diaminopimeloyl-D-alanyl-D-alanine  (cytoplasm)
   Genes: HMPREF0682_RS12800 or HMPREF0682_RS02885

12. Peptidoglycan subunit synthesis
   Peptidoglycan polymer (n-1 subunits) + proton + Undecaprenyl-diphospho-N-acetylmuramoyl-(N-acetylglucosamine)-L-ala-D-glu-meso-2,6-diaminopimeloyl-D-ala-D-ala → Peptidoglycan polymer (n subunits) + Carbon dioxide + Undecaprenyl diphosphate  (cytoplasm)
   Genes: HMPREF0682_RS10670 or HMPREF0682_RS01765

13. undecaprenyl-diphosphatase, EC 3.6.1.27
   Water + Undecaprenyl diphosphate → proton + hydrogenphosphate + Undecaprenyl phosphate  (cytoplasm)
   Genes: HMPREF0682_RS00355

14. Teichoic acid glucose substituted export
   Peptidoglycan polymer (n-1 subunits) + Prenol-45n teichoic acid-glucose substituted ⇌ glycerol teichoic acid (n=45), linked, glucose substituted + Undecaprenyl phosphate  (cytoplasm)

15. Teichoic acid unsubstituted export
   Peptidoglycan polymer (n-1 subunits) + Prenol-45n teichoic acid ⇌ glycerol teichoic acid (n=45), linked, unsubstituted + Undecaprenyl phosphate  (cytoplasm)

16. Polyglycerol-phosphate alpha-glucosyltransferase
   Prenol-45n teichoic acid + 45 UDPglucose ⇌ 45 proton + Prenol-45n teichoic acid-glucose substituted + 45 UDP  (cytoplasm)

17. glucosamine-1-phosphate N-acetyltransferase, EC 2.3.1.157
   Acetyl-CoA + D-Glucosamine 1-phosphate → N-Acetyl-D-glucosamine 1-phosphate + Coenzyme A + proton  (cytoplasm)
   Genes: HMPREF0682_RS02215 and HMPREF0682_RS02215

18. glutamine synthetase (uaaAgld), EC 6.3.1.2
   ATP + Ammonium + Undecaprenyl-diphospho-N-acetylmuramoyl-(N-acetylglucosamine)-L-alanyl-D-glutamyl-L-lysyl-D-alanyl-D-alanine → ADP + proton + hydrogenphosphate + Undecaprenyl-diphospho-N-acetylmuramoyl-(N-acetylglucosamine)-L-alanyl-D-glutaminyl-L-lysyl-D-alanyl-D-alanine  (cytoplasm)
   Genes: HMPREF0682_RS12800 or HMPREF0682_RS02885

19. isoheptadecanoyl-UDP-glucosyltransferase (monoglucosyl)
   1,2-Diisoheptadecanoyl-sn-glycerol + UDPglucose ⇌ proton + Monoglucosyl-1,2 diisoheptadecanoylglycerol + UDP  (cytoplasm)

20. isoheptadecanoyl-UDP-glucosyltransferase (diglucosyl)
   Monoglucosyl-1,2 diisoheptadecanoylglycerol + UDPglucose ⇌ Diglucosyl-1,2 diisoheptadecanoylglycerol + proton + UDP  (cytoplasm)

21. isoheptadecanoyl-lipoteichoic acid synthesis (n=24), linked, unsubstituted, EC 2.7.8.12
   24 CDPglycerol + Diglucosyl-1,2 diisoheptadecanoylglycerol ⇌ 24 CMP + 24 proton + Isoheptadecanoyllipoteichoic acid (n=24), linked, unsubstituted  (cytoplasm)

22. Isoheptadecanoyl-lipoteichoic acid synthesis n=24 linked glucose substituted
   Isoheptadecanoyllipoteichoic acid (n=24), linked, unsubstituted + 24 UDPglucose ⇌ 24 proton + Isoheptadecanoyllipoteichoic acid (n=24), linked, glucose substituted + 24 UDP  (cytoplasm)

23. Isoheptadecanoyl-lipoteichoic acid synthesis n=24 unlinked D-alanine substituted
   24 D-alanine + 24 ATP + Isoheptadecanoyllipoteichoic acid (n=24), linked, unsubstituted → 24 AMP + 24 Water + Isoheptadecanoyllipoteichoic acid (n=24), linked, D-alanine substituted + 24 Diphosphate  (cytoplasm)

24. isoheptadecanoyl-lipoteichoic acid synthesis (n=24), linked, N-acetylglucosamine substituted, EC 2.7.8.-
   Isoheptadecanoyllipoteichoic acid (n=24), linked, unsubstituted + 24 UDP-N-acetyl-alpha-D-glucosamine(2-) ⇌ 24 proton + Isoheptadecanoyllipoteichoic acid (n=24), linked, N-acetyl-D-glucosamine + 24 UDP  (cytoplasm)
   Genes: HMPREF0682_RS04140

25. phosphoglucosamine mutase, EC 5.4.2.10
   D-Glucosamine 1-phosphate ⇌ D-Glucosamine 6-phosphate  (cytoplasm)
   Genes: HMPREF0682_RS00265

26. Stearoyl-UDP-glucosyltransferase monoglucosyl
   1,2-Diacyl-sn-glycerol (dioctadecanoyl, n-C18:0) + UDPglucose → proton + Monoglucosyl-1,2 distearoylglycerol + UDP  (cytoplasm)

27. Stearoyl-UDP-glucosyltransferase diglucosyl
   Monoglucosyl-1,2 distearoylglycerol + UDPglucose → Diglucosyl-1,2 distearoylglycerol + proton + UDP  (cytoplasm)

28. stearoyl-lipoteichoic acid synthesis (n=24), linked, unsubstituted, EC 2.7.8.12
   24 CDPglycerol + Diglucosyl-1,2 distearoylglycerol ⇌ 24 CMP + 24 proton + Stearoyllipoteichoic acid (n=24), linked, unsubstituted  (cytoplasm)

29. Stearoyl-lipoteichoic acsd synthesis n=24 linked glucose substituted
   Stearoyllipoteichoic acid (n=24), linked, unsubstituted + 24 UDPglucose ⇌ 24 proton + Stearoyllipoteichoic acid (n=24), linked, glucose substituted + 24 UDP  (cytoplasm)

30. Stearoyl-lipoteichoic acid synthesis n=24 unlinked D-alanine substituted
   24 D-alanine + 24 ATP + Stearoyllipoteichoic acid (n=24), linked, unsubstituted → 24 AMP + 24 Water + 24 Diphosphate + Stearoyllipoteichoic acid (n=24), linked, D-alanine substituted  (cytoplasm)

31. stearoyl-lipoteichoic acid synthesis (n=24), linked, N-acetylglucosamine substituted, EC 2.7.8.-
   Stearoyllipoteichoic acid (n=24), linked, unsubstituted + 24 UDP-N-acetyl-alpha-D-glucosamine(2-) ⇌ 24 proton + Stearoyllipoteichoic acid (n=24), linked, N-acetyl-D-glucosamine + 24 UDP  (cytoplasm)
   Genes: HMPREF0682_RS04140

32. anteisoheptadecanoyl-lipoteichoic acid synthesis (n=24), linked, unsubstituted, EC 2.7.8.12
   24 CDPglycerol + Diglucosyl-1,2 dianteisoheptadecanoylglycerol ⇌ Anteisoheptadecanoyllipoteichoic acid (n=24), linked, unsubstituted + 24 CMP + 24 proton  (cytoplasm)

33. Anteisoheptadecanoyl-lipoteichoic acid synthesis n=24 linked glucose substituted
   Anteisoheptadecanoyllipoteichoic acid (n=24), linked, unsubstituted + 24 UDPglucose ⇌ Anteisoheptadecanoyllipoteichoic acid (n=24), linked, glucose substituted + 24 proton + 24 UDP  (cytoplasm)

34. Anteisoheptadecanoyl-lipoteichoic acid synthesis n=24 unlinked D-alanine substituted
   Anteisoheptadecanoyllipoteichoic acid (n=24), linked, unsubstituted + 24 D-alanine + 24 ATP → Anteisoheptadecanoyllipoteichoic acid (n=24), linked, D-alanine substituted + 24 AMP + 24 Water + 24 Diphosphate  (cytoplasm)

35. anteisoheptadecanoyl-lipoteichoic acid synthesis (n=24), linked, N-acetylglucosamine substituted, EC 2.7.8.-
   Anteisoheptadecanoyllipoteichoic acid (n=24), linked, unsubstituted + 24 UDP-N-acetyl-alpha-D-glucosamine(2-) ⇌ Anteisoheptadecanoyllipoteichoic acid (n=24), linked, N-acetyl-D-glucosamine + 24 proton + 24 UDP  (cytoplasm)
   Genes: HMPREF0682_RS04140

36. myristoyl-lipoteichoic acid synthesis (n=24), linked, N-acetylglucosamine substituted, EC 2.7.8.-
   Myristoyllipoteichoic acid (n=24), linked, unsubstituted + 24 UDP-N-acetyl-alpha-D-glucosamine(2-) ⇌ 24 proton + Myristoyllipoteichoic acid (n=24), linked, N-acetyl-D-glucosamine + 24 UDP  (cytoplasm)
   Genes: HMPREF0682_RS04140

37. palmitoyl-lipoteichoic acid synthesis (n=24), linked, N-acetylglucosamine substituted, EC 2.7.8.-
   Palmitoyllipoteichoic acid (n=24), linked, unsubstituted + 24 UDP-N-acetyl-alpha-D-glucosamine(2-) ⇌ 24 proton + Palmitoyllipoteichoic acid (n=24), linked, N-acetyl-D-glucosamine + 24 UDP  (cytoplasm)
   Genes: HMPREF0682_RS04140

38. anteisopentadecanoyl-lipoteichoic acid synthesis (n=24), linked, N-acetylglucosamine substituted, EC 2.7.8.-
   Anteisopentadecanoyllipoteichoic acid (n=24), linked, unsubstituted + 24 UDP-N-acetyl-alpha-D-glucosamine(2-) ⇌ Anteisopentadecanoyllipoteichoic acid (n=24), linked, N-acetyl-D-glucosamine + 24 proton + 24 UDP  (cytoplasm)
   Genes: HMPREF0682_RS04140

39. isotetradecanoyl-lipoteichoic acid synthesis (n=24), linked, N-acetylglucosamine substituted, EC 2.7.8.-
   Isotetradecanoyllipoteichoic acid (n=24), linked, unsubstituted + 24 UDP-N-acetyl-alpha-D-glucosamine(2-) ⇌ 24 proton + Isotetradecanoyllipoteichoic acid (n=24), linked, N-acetyl-D-glucosamine + 24 UDP  (cytoplasm)
   Genes: HMPREF0682_RS04140

40. isopentadecanoyl-lipoteichoic acid synthesis (n=24), linked, N-acetylglucosamine substituted, EC 2.7.8.-
   Isopentadecanoyllipoteichoic acid (n=24), linked, unsubstituted + 24 UDP-N-acetyl-alpha-D-glucosamine(2-) ⇌ 24 proton + Isopentadecanoyllipoteichoic acid (n=24), linked, N-acetyl-D-glucosamine + 24 UDP  (cytoplasm)
   Genes: HMPREF0682_RS04140

41. isohexadecanoyl-lipoteichoic acid synthesis (n=24), linked, N-acetylglucosamine substituted, EC 2.7.8.-
   Isohexadecanoyllipoteichoic acid (n=24), linked, unsubstituted + 24 UDP-N-acetyl-alpha-D-glucosamine(2-) ⇌ 24 proton + Isohexadecanoyllipoteichoic acid (n=24), linked, N-acetyl-D-glucosamine + 24 UDP  (cytoplasm)
   Genes: HMPREF0682_RS04140

42. UDP-N-acetylenolpyruvoylglucosamine reductase, EC 1.1.1.158
   proton + Nicotinamide adenine dinucleotide phosphate - reduced + UDP-N-acetyl-3-O-(1-carboxyvinyl)-D-glucosamine → Nicotinamide adenine dinucleotide phosphate + UDP-N-acetylmuramate  (cytoplasm)
   Genes: HMPREF0682_RS09935

43. UDP-N-acetylmuramoyl-L-alanine synthetase, EC 6.3.2.8
   L-alanine + ATP + UDP-N-acetylmuramate → ADP + proton + hydrogenphosphate + UDP-N-acetylmuramoyl-L-alanine  (cytoplasm)
   Genes: HMPREF0682_RS00040

44. UDP-N-acetylmuramoyl-L-alanyl-D-glutamate synthetase, EC 6.3.2.9
   ATP + D-Glutamate + UDP-N-acetylmuramoyl-L-alanine → ADP + proton + hydrogenphosphate + UDP-N-acetylmuramoyl-L-alanyl-D-glutamate  (cytoplasm)
   Genes: HMPREF0682_RS00025

45. UDP-N-acetylmuramoyl-L-alanyl-D-glutamyl-meso-2,6-diaminopimelate synthetase, EC 6.3.2.13
   meso-2,6-Diaminoheptanedioate + ATP + UDP-N-acetylmuramoyl-L-alanyl-D-glutamate → ADP + proton + hydrogenphosphate + UDP-N-acetylmuramoyl-L-alanyl-D-gamma-glutamyl-meso-2,6-diaminopimelate  (cytoplasm)
   Genes: HMPREF0682_RS01605

46. UDP-N-acetylmuramoyl-L-alanyl-D-glutamyl-meso-2,6-diaminopimeloyl-D-alanyl-D-alanine synthetase, EC 6.3.2.15
   D-Alanyl-D-alanine + ATP + UDP-N-acetylmuramoyl-L-alanyl-D-gamma-glutamyl-meso-2,6-diaminopimelate → ADP + proton + hydrogenphosphate + UDP-N-acetylmuramoyl-L-alanyl-D-glutamyl-meso-2,6-diaminopimeloyl-D-alanyl-D-alanine  (cytoplasm)

47. Undecaprenyl diphosphate synthase, EC 2.5.1.31
   Farnesyl diphosphate + 8 Isopentenyl diphosphate → 8 Diphosphate + Undecaprenyl diphosphate  (cytoplasm)

Subsystem: Cell wall biosynthesis